iYLI647 (YeastsModels): Transport Peroxisomal
Organism: Yarrowia lipolytica CLIB122
41 reactions and 6 genes.

reaction | equation | compartment | EC | gene rule | PMID
34HPPt2p: 3 4 hydroxyphenyl pyruvate peroxisomal transport via proton symport | H [cytoplasm] + 3 4 Hydroxyphenyl pyruvate [cytoplasm] <-> 3 4 Hydroxyphenyl pyruvate [peroxisome] + H [peroxisome] | several | - | - | -
4H2OGLTtp: 4 hydroxy 2 oxoglutarate peroxisomal transport via diffusion | 4 Hydroxy 2 oxoglutarate [cytoplasm] <-> 4 Hydroxy 2 oxoglutarate [peroxisome] | several | - | - | -
ACRNtp: acetylcarnitine transport out of peroxisome | O_Acetylcarnitine [peroxisome] -> O_Acetylcarnitine [cytoplasm] | several | - | - | -
ACtp: acetate transport peroxisomal | Acetate [cytoplasm] <-> Acetate [peroxisome] | several | - | - | -
ASPGLUtp: aspartate glutamate peroxisomal shuttle | L_Aspartate [cytoplasm] + L_Glutamate [peroxisome] <-> L_Glutamate [cytoplasm] + L_Aspartate [peroxisome] | several | - | - | -
ATP2tp_H: AMPATP transporter peroxisomal | ATP [cytoplasm] + H [peroxisome] + AMP [peroxisome] -> H [cytoplasm] + AMP [cytoplasm] + ATP [peroxisome] | several | - | YALI0E03058g | -
ATPtp_H: ADPATP transporter peroxisomal YL | ATP [cytoplasm] + H [peroxisome] + ADP [peroxisome] -> H [cytoplasm] + ADP [cytoplasm] + ATP [peroxisome] | several | - | YALI0E03058g | -
CO2tp: CO2 peroxisomal transport | CO2 [cytoplasm] <-> CO2 [peroxisome] | several | - | - | -
CRNCARtp: carnitine acetylcarnitine carrier peroxisomal | O_Acetylcarnitine [peroxisome] + L_Carnitine [cytoplasm] -> O_Acetylcarnitine [cytoplasm] + L_Carnitine [peroxisome] | several | - | - | -
CRNtp: carnitine transport into peroxsiome | L_Carnitine [cytoplasm] -> L_Carnitine [peroxisome] | several | - | - | -
CYSTtp: cystathione peroxisomal transport | L_Cystathionine [cytoplasm] <-> L_Cystathionine [peroxisome] | several | - | - | -
E4HGLUtp: L erythro 4 hydroxyglutamate peroxisomal transport via diffusion | L erythro 4 Hydroxyglutamate [cytoplasm] <-> L erythro 4 Hydroxyglutamate [peroxisome] | several | - | - | -
FA100tp: fatty acid peroxisomal transport | Decanoate n C100 [cytoplasm] -> Decanoate n C100 [peroxisome] | several | - | YALI0C04092g | -
FA120tp: fatty acid peroxisomal transport | Dodecanoate n C120 [cytoplasm] -> Dodecanoate n C120 [peroxisome] | several | - | YALI0C04092g | -
FA140COAabcp: fatty acid peroxisomal transport via ABC system | ATP [peroxisome] + H2O [peroxisome] + Tetradecanoyl CoA n C140CoA [cytoplasm] -> H [peroxisome] + Tetradecanoyl CoA n C140CoA [peroxisome] + ADP [peroxisome] + Phosphate [peroxisome] | several | - | YALI0A06655g and YALI0D04246g | -
FA140tp: fatty acid peroxisomal transport | tetradecanoate n C140 [cytoplasm] -> tetradecanoate n C140 [peroxisome] | several | - | - | -
FA141COAabcp: fatty acid peroxisomal transport via ABC system | ATP [peroxisome] + H2O [peroxisome] + Tetradecenoyl CoA n C141CoA [cytoplasm] -> H [peroxisome] + ADP [peroxisome] + Phosphate [peroxisome] + Tetradecenoyl CoA n C141CoA [peroxisome] | several | - | YALI0A06655g and YALI0D04246g | -
FA141tp: fatty acid peroxisomal transport | tetradecenoate n C141 [cytoplasm] -> tetradecenoate n C141 [peroxisome] | several | - | - | -
FA160COAabcp: fatty acyl CoA peroxisomal transport via ABC system | ATP [peroxisome] + Palmitoyl CoA n C160CoA [cytoplasm] + H2O [peroxisome] -> H [peroxisome] + Palmitoyl CoA n C160CoA [peroxisome] + ADP [peroxisome] + Phosphate [peroxisome] | several | - | YALI0A06655g and YALI0D04246g | -
FA160tp: fatty acid peroxisomal transport | Hexadecanoate n C160 [cytoplasm] -> Hexadecanoate n C160 [peroxisome] | several | - | - | -
FA161COAabcp: fatty acyl CoA peroxisomal transport via ABC system | ATP [peroxisome] + Hexadecenoyl CoA n C161CoA [cytoplasm] + H2O [peroxisome] -> H [peroxisome] + ADP [peroxisome] + Phosphate [peroxisome] + Hexadecenoyl CoA n C161CoA [peroxisome] | several | - | (YALI0A06655g) and (YALI0D04246g) | -
FA161tp: fatty acid peroxisomal transport | Hexadecenoate n C161 [cytoplasm] -> Hexadecenoate n C161 [peroxisome] | several | - | - | -
FA180COAabcp: fatty acyl CoA transport via ABC system | ATP [peroxisome] + Stearoyl CoA n C180CoA [cytoplasm] + H2O [peroxisome] -> H [peroxisome] + Stearoyl CoA n C180CoA [peroxisome] + ADP [peroxisome] + Phosphate [peroxisome] | several | - | YALI0A06655g and YALI0D04246g | -
FA181COAabcp: fatty acyl CoA peroxisomal transport via ABC system | ATP [peroxisome] + Octadecenoyl CoA n C181CoA [cytoplasm] + H2O [peroxisome] -> H [peroxisome] + ADP [peroxisome] + Phosphate [peroxisome] + Octadecenoyl CoA n C181CoA [peroxisome] | several | - | YALI0A06655g and YALI0D04246g | -
FA182COAabcp: fatty acyl CoA peroxisomal transport via ABC system | ATP [peroxisome] + Octadecynoyl CoA n C182CoA [cytoplasm] + H2O [peroxisome] -> H [peroxisome] + ADP [peroxisome] + Phosphate [peroxisome] + Octadecynoyl CoA n C182CoA [peroxisome] | several | - | YALI0A06655g and YALI0D04246g | -
FA240tp: fatty acid peroxisomal transport | tetracosanoate n C240 [cytoplasm] -> tetracosanoate n C240 [peroxisome] | several | - | YALI0E16016g | -
FA260tp: fatty acid peroxisomal transport | hexacosanoate n C260 [cytoplasm] -> hexacosanoate n C260 [peroxisome] | several | - | YALI0E16016g | -
FA80tp: fatty acid peroxisomal transport | octanoate n C80 [cytoplasm] -> octanoate n C80 [peroxisome] | several | - | YALI0C04092g | -
GLXtp: glyoxylate transport peroxisomal | Glyoxylate [cytoplasm] <-> Glyoxylate [peroxisome] | several | - | - | -
H2Otp: H2O transport peroxisomal | H2O [cytoplasm] <-> H2O [peroxisome] | several | - | - | -
HCYSt2p: Homocysteine peroxisomal transport via proton symport | H [cytoplasm] + L_Homocysteine [cytoplasm] <-> H [peroxisome] + L_Homocysteine [peroxisome] | several | - | - | -
NH4tp: ammonia peroxisomal transport | Ammonium [cytoplasm] <-> Ammonium [peroxisome] | several | - | - | -
NMNt2p: NMN peroxisomal transport via proton symport | H [cytoplasm] + NMN [cytoplasm] <-> H [peroxisome] + NMN [peroxisome] | several | - | - | -
PIt2p: phosphate peroxisomal transport via proton symport | H [cytoplasm] + Phosphate [cytoplasm] <-> H [peroxisome] + Phosphate [peroxisome] | several | - | - | -
PYRt2p: pyruvate peroxisomal transport via proton symport | H [cytoplasm] + Pyruvate [cytoplasm] <-> H [peroxisome] + Pyruvate [peroxisome] | several | - | - | -
TYRt2p: tyrosine peroxisomal transport via proton symport | H [cytoplasm] + L_Tyrosine [cytoplasm] <-> H [peroxisome] + L_Tyrosine [peroxisome] | several | - | - | -
FA60tp: fatty acid peroxisomal transport YL | hexanoate [cytoplasm] -> hexanoate [peroxisome] | several | - | YALI0E16775g | -
FA40tp: fatty acid peroxisomal transport YL | butanoate [cytoplasm] -> butanoate [peroxisome] | several | - | YALI0E16775g | -
CITtap: citratemalate antiport into peroxisome | L_Malate [cytoplasm] + Citrate [peroxisome] <-> Citrate [cytoplasm] + L_Malate [peroxisome] | several | - | - | -
CITtcp: citrateisocitrate antiport into peroxisome | Citrate [cytoplasm] + Isocitrate [peroxisome] <-> Isocitrate [cytoplasm] + Citrate [peroxisome] | several | - | - | -
MALOAAtp: malateoxaloacetate shuttle | Oxaloacetate [cytoplasm] + L_Malate [peroxisome] <-> L_Malate [cytoplasm] + Oxaloacetate [peroxisome] | several | - | - | -